IMP biosynthesis via de novo pathway in Carboxydothermus pertinax

Class: Purine metabolism. Proteins placed by automatic annotation (unreviewed entries).

Sub-pathway: IMP from 5-formamido-1-(5-phospho-D-ribosyl)imidazole-4-carboxamide
Step 1 of 1: IMP cyclohydrolase (EC 3.5.4.10); phosphoribosylaminoimidazolecarboxamide formyltransferase (EC 2.1.2.3). Genes: purH (cpu_24520, A0A1L8CYD6)
  IMP + H2O = 5-formamido-1-(5-phospho-D-ribosyl)imidazole-4-carboxamide [RHEA:18445]
  (6R)-10-formyltetrahydrofolate + 5-amino-1-(5-phospho-beta-D-ribosyl)imidazole-4-carboxamide = 5-formamido-1-(5-phospho-D-ribosyl)imidazole-4-carboxamide + (6S)-5,6,7,8-tetrahydrofolate [RHEA:22192]

Sub-pathway: N(1)-(5-phospho-D-ribosyl)glycinamide from 5-phospho-alpha-D-ribose 1-diphosphate
Step 1 of 2: amidophosphoribosyltransferase (EC 2.4.2.14). Genes: purF (cpu_24550, A0A1L8CYF0)
  5-phospho-beta-D-ribosylamine + L-glutamate + diphosphate = 5-phospho-alpha-D-ribose 1-diphosphate + L-glutamine + H2O [RHEA:14905]
Step 2 of 2: phosphoribosylamine--glycine ligase (EC 6.3.4.13). Genes: purD (cpu_24510, A0A1L8CYJ1)
  5-phospho-beta-D-ribosylamine + glycine + ATP = N(1)-(5-phospho-beta-D-ribosyl)glycinamide + ADP + phosphate + H(+) [RHEA:17453]

Sub-pathway: N(2)-formyl-N(1)-(5-phospho-D-ribosyl)glycinamide from N(1)-(5-phospho-D-ribosyl)glycinamide (10-formyl THF route)
Step 1 of 1: phosphoribosylglycinamide formyltransferase 1 (EC 2.1.2.2). Genes: purN (cpu_24530, A0A1L8CYG9)
  N(1)-(5-phospho-beta-D-ribosyl)glycinamide + (6R)-10-formyltetrahydrofolate = N(2)-formyl-N(1)-(5-phospho-beta-D-ribosyl)glycinamide + (6S)-5,6,7,8-tetrahydrofolate + H(+) [RHEA:15053]

Sub-pathway: 5-amino-1-(5-phospho-D-ribosyl)imidazole from N(2)-formyl-N(1)-(5-phospho-D-ribosyl)glycinamide
Step 1 of 2: phosphoribosylformylglycinamidine synthase (EC 6.3.5.3). Genes: purL (cpu_24560, A0A1L8CYD1), purS (cpu_24580, A0A1L8CYE3)
  N(2)-formyl-N(1)-(5-phospho-beta-D-ribosyl)glycinamide + L-glutamine + ATP + H2O = 2-formamido-N(1)-(5-O-phospho-beta-D-ribosyl)acetamidine + L-glutamate + ADP + phosphate + H(+) [RHEA:17129]
Step 1 of 2: phosphoribosylformylglycinamidine synthase (EC 6.3.5.3); glutaminase (EC 3.5.1.2). Genes: purQ (cpu_24570, A0A1L8CYH5)
  N(2)-formyl-N(1)-(5-phospho-beta-D-ribosyl)glycinamide + L-glutamine + ATP + H2O = 2-formamido-N(1)-(5-O-phospho-beta-D-ribosyl)acetamidine + L-glutamate + ADP + phosphate + H(+) [RHEA:17129]
  L-glutamine + H2O = L-glutamate + NH4(+) [RHEA:15889]
Step 2 of 2: phosphoribosylformylglycinamidine cyclo-ligase (EC 6.3.3.1). Genes: purM (cpu_24540, A0A1L8CYJ9)
  2-formamido-N(1)-(5-O-phospho-beta-D-ribosyl)acetamidine + ATP = 5-amino-1-(5-phospho-beta-D-ribosyl)imidazole + ADP + phosphate + H(+) [RHEA:23032]

Sub-pathway: 5-amino-1-(5-phospho-D-ribosyl)imidazole-4-carboxylate from 5-amino-1-(5-phospho-D-ribosyl)imidazole (N5-CAIR route)
Step 2 of 2: 5-(carboxyamino)imidazole ribonucleotide mutase (EC 5.4.99.18). Genes: purE (cpu_24610, A0A1L8CYK2)
  5-carboxyamino-1-(5-phospho-D-ribosyl)imidazole + H(+) = 5-amino-1-(5-phospho-D-ribosyl)imidazole-4-carboxylate [RHEA:13193]

Sub-pathway: 5-amino-1-(5-phospho-D-ribosyl)imidazole-4-carboxamide from 5-amino-1-(5-phospho-D-ribosyl)imidazole-4-carboxylate
Step 1 of 2: phosphoribosylaminoimidazolesuccinocarboxamide synthase (EC 6.3.2.6). Genes: purC (cpu_24590, A0A1L8CYL2)
  5-amino-1-(5-phospho-D-ribosyl)imidazole-4-carboxylate + L-aspartate + ATP = (2S)-2-[5-amino-1-(5-phospho-beta-D-ribosyl)imidazole-4-carboxamido]succinate + ADP + phosphate + 2 H(+) [RHEA:22628]
Step 2 of 2: adenylosuccinate lyase (EC 4.3.2.2). Genes: cpu_24600 (A0A1L8CYF6)
  (2S)-2-[5-amino-1-(5-phospho-beta-D-ribosyl)imidazole-4-carboxamido]succinate = 5-amino-1-(5-phospho-beta-D-ribosyl)imidazole-4-carboxamide + fumarate [RHEA:23920]
  N(6)-(1,2-dicarboxyethyl)-AMP = fumarate + AMP [RHEA:16853]
